Carbohydrate-active enzymes of one genome, by CAZy family (locus or protein name [GenBank protein]).
Glycoside Hydrolases (GH) in 2 proteins; GlycosylTransferases (GT) in 2 proteins; Carbohydrate Esterases (CE) in 1 proteins; Carbohydrate-Binding Modules (CBM) in 1 proteins

GH31
  FOY64_00830 [QIN43555.1]
GT2
  FOY64_00375 [QIN43476.1]
GTnc
  FOY64_03735 [QIN43989.1]
CE9
  FOY64_02335 (NagA) [QIN43773.1]
CBM34+GH13
  FOY64_00915 [QIN43570.1]

Name of this entry: Mycoplasma capricolum subsp. capripneumoniae 12002.